# Protein export - Chelatococcus daeguensis
KEGG pathway cdq03060
Organism: Chelatococcus daeguensis (Prokaryotes > Bacteria > Alphaproteobacteria > Chelatococcus)
Projected from a reference pathway through KEGG orthologs, so not all of it need apply to this organism.
Class: Genetic Information Processing > Folding, sorting and degradation

The protein export is the active transport of proteins from the cytoplasm to the exterior of the cell, or to the periplasmic compartment in Gram-negative bacteria. The sec dependent pathway is the general protein export system that transports newly synthesized proteins into or across the cell membrane. The translocation channel is formed from a conserved trimeric membrane protein complex, called the Sec61/SecY complex. The twin-arginine translocation (Tat) pathway is another protein transport system that transports folded proteins in bacteria, archaea, and chloroplasts. Many Tat systems comprise three functionally different membrane proteins, TatA, TatB, and TatC, but TatA and TatE seem to have overlapping functions, with TatA having by far the more important role.

[Genes]
BOQ54_11340: preprotein translocase subunit SecY [K03076]
BOQ54_11515: preprotein translocase subunit SecE [K03073]
BOQ54_09330: preprotein translocase subunit SecG [K03075]
BOQ54_10335: protein-export membrane protein SecD [K03072]
BOQ54_10330: protein-export membrane protein SecF [K03074]
BOQ54_10340: preprotein translocase subunit YajC [K03210]
BOQ54_01380: membrane protein insertase YidC [K03217]
BOQ54_00640: preprotein translocase subunit SecA [K03070; EC 7.4.2.8]
BOQ54_00810: protein-export chaperone SecB [K03071]
BOQ54_03925: signal recognition particle protein [K03106; EC 3.6.5.4]
ffs (BOQ54_16140): signal recognition particle sRNA small type [K01983]
BOQ54_02330: signal recognition particle-docking protein FtsY [K03110]
BOQ54_10380: Sec-independent protein translocase TatA [K03116]
BOQ54_10375: twin arginine-targeting protein translocase TatB [K03117]
BOQ54_10370: twin arginine-targeting protein translocase TatC [K03118]
BOQ54_08000: signal peptidase I [K03100; EC 3.4.21.89]
BOQ54_05395: signal peptidase II [K03101; EC 3.4.23.36]
